Organism: Rattus norvegicus (translated from human by orthology)
Evidence: text mining, prediction, high-throughput screens or automatic expansion of pathway diagrams; not curated as such by hand

Text-mined or predicted regulation:
1. Transcription factors without a cited paper, each regulates transcription of [this gene product]: A0A8I5ZMQ8 [ENCODE-proximal, PAZAR, DoRothEA confidence D]; Ets1, Foxa1, Foxp1, Hnf4a [PAZAR, DoRothEA confidence D]; Fos [ENCODE-distal]; Tal1 [HOCOMOCO, PAZAR, DoRothEA confidence C]

Target: Tox4
Identifier: A6KEH2